Lipoprotein biosynthesis (diacylglyceryl transfer) in Luteibaculum oceani

Class: Protein modification. Proteins placed by automatic annotation (unreviewed entries).

Member: phosphatidylglycerol--prolipoprotein diacylglyceryl transferase (EC 2.5.1.145). Genes: lgt (FRX97_09040, A0A5C6V211)
  L-cysteinyl-[prolipoprotein] + a 1,2-diacyl-sn-glycero-3-phospho-(1'-sn-glycerol) = an S-1,2-diacyl-sn-glyceryl-L-cysteinyl-[prolipoprotein] + sn-glycerol 1-phosphate + H(+) [RHEA:56712]
